Organism: Mycobacterium tuberculosis H37Rv, genome GCF_000195955.2 (Actinomycetota); 2 of 3 orthologous groups of one pathway present.

- LipA, Lipoate synthase (COG0320; EC 2.8.1.8): Rv2218 (NP_216734.1, 311 aa)
- LipB, Lipoate-protein ligase B (COG0321; EC 2.3.1.181): Rv2217 (NP_216733.1, 230 aa)
Not found in this genome: LplA (COG0095)

Pathway or system: Lipoate biosynthesis.
